Pyrimidine biosynthesis in Chthonomonas calidirosea T49

Genome GCF_000427095.1 (Other_Bacteria); 9 of 10 orthologous groups present.

- PyrB, Asparta (COG0540; Hte carbamoyltransferase, catalytic subunit): CCALI_RS00570 (WP_016481520.1, 310 aa)
- AllB, Dihydroorotase (COG0044; EC 3.5.2.3): CCALI_RS00565 (WP_016481519.1, 430 aa)
  (S)-dihydroorotate + H2O = N-carbamoyl-L-aspartate + H(+)
- PyrD, Dihydroorotate dehydrogenase (COG0167; EC 1.3.5.2): CCALI_RS13310 (WP_016483993.1, 361 aa), CCALI_RS16740 (WP_172636641.1, 146 aa), CCALI_RS16745 (WP_075060790.1, 159 aa)
  (S)-dihydroorotate + a quinone = orotate + a quinol
- PyrE, Orotate phosphoribosyltransferase (COG0461; EC 2.4.2.10): CCALI_RS01050 (WP_016481614.1, 195 aa)
  orotidine 5'-phosphate + diphosphate = orotate + 5-phospho-alpha-D-ribose 1-diphosphate
- PyrF, Orotidine-5'-phosphate decarboxylase (COG0284; EC 4.1.1.23): CCALI_RS05550 (WP_016482490.1, 245 aa)
  orotidine 5'-phosphate + H(+) = UMP + CO2
- Adk, Adenylate kinase (COG0563; EC 2.7.4.3): CCALI_RS14270 (WP_016484173.1, 225 aa)
  AMP + ATP = 2 ADP
- PyrH, Uridylate kinase (COG0528; EC 2.7.4.22): CCALI_RS07530 (WP_016482882.1, 272 aa)
  UMP + ATP = UDP + ADP
- Ndk, Nucleoside diphosphate kinase (COG0105; EC 2.7.4.6): CCALI_RS05940 (WP_016482567.1, 138 aa)
  (1) a ribonucleoside 5'-diphosphate + ATP = a ribonucleoside 5'-triphosphate + ADP. (2) a 2'-deoxyribonucleoside 5'-diphosphate + ATP = a 2'-deoxyribonucleoside 5'-triphosphate + ADP
- PyrG, CTP synthase (UTP-ammonia lyase) (COG0504; EC 6.3.4.2): CCALI_RS09850 (WP_016483335.1, 582 aa)
  UTP + L-glutamine + ATP + H2O = CTP + L-glutamate + ADP + phosphate + 2 H(+)
Not found in this genome: PyrC (COG0418)
